A KEGG organism pathway
Organism: Amycolatopsis japonica (Prokaryotes > Bacteria > Actinomycetota > Amycolatopsis)
The steps and any description are KEGG's general ones. This genome's genes are matched to them by orthology.

## Reactions
  1,2-Diacyl-sn-glycerol => Phosphatidate. ATP + 1,2-Diacyl-sn-glycerol <=> ADP + Phosphatidate (R02240, EC 2.7.1.107). Catalysed by diacylglycerol kinase (ATP): AJAP_19965.
  Phosphatidylcholine => Choline phosphate + 1,2-Diacyl-sn-glycerol. Phosphatidylcholine + H2O <=> 1,2-Diacyl-sn-glycerol + Choline phosphate (R01312, EC 3.1.4.3). Catalysed by phospholipase C: AJAP_25330.
  sn-Glycerol 3-phosphate <=> Glycerone phosphate. sn-Glycerol 3-phosphate + NAD+ <=> Glycerone phosphate + NADH + H+ (R00842, EC 1.1.1.94). Catalysed by glycerol-3-phosphate dehydrogenase (NAD(P)+): gpsA2 (AJAP_08715).
  1-Acyl-sn-glycerol 3-phosphate => Phosphatidate. Phosphatidate + CoA <=> 1-Acyl-sn-glycerol 3-phosphate + Acyl-CoA (R02241, EC 2.3.1.51). Catalysed by 1-acyl-sn-glycerol-3-phosphate acyltransferase: AJAP_14420, AJAP_26725, AJAP_34430.
  sn-Glycerol 3-phosphate <=> Glycerone phosphate. sn-Glycerol 3-phosphate + NADP+ <=> Glycerone phosphate + NADPH + H+ (R00844, EC 1.1.1.94). Catalysed by glycerol-3-phosphate dehydrogenase (NAD(P)+): gpsA2.
  sn-Glycerol 3-phosphate <=> Glycerone phosphate. sn-Glycerol 3-phosphate + FAD <=> Glycerone phosphate + FADH2 (R00848, EC 1.1.5.3). Catalysed by glycerol-3-phosphate dehydrogenase: glpD1 (AJAP_03025), glpD2 (AJAP_15245), glpD (AJAP_34950).
  Phosphatidylethanolamine => Ethanolamine phosphate + 1,2-Diacyl-sn-glycerol. Phosphatidylethanolamine + H2O <=> 1,2-Diacyl-sn-glycerol + Ethanolamine phosphate (R02052, EC 3.1.4.3). Catalysed by phospholipase C: AJAP_25330.
  Phosphatidylglycerol => 1,2-Diacyl-sn-glycerol + 1,2-Diacyl-sn-glycerol. Phosphatidylglycerol + H2O <=> 1,2-Diacyl-sn-glycerol + sn-Glycerol 3-phosphate (R02027, EC 3.1.4.3). Catalysed by phospholipase C: AJAP_25330.

The pathway described above: Glycerophospholipid metabolism - Amycolatopsis japonica
KEGG pathway aja00564
Class: Metabolism > Lipid metabolism

## Modules complete in this genome
  Phosphatidylcholine (PC) biosynthesis, PE => PC (M00091)
  Phosphatidylethanolamine (PE) biosynthesis, PA => PS => PE (M00093)
